# Predicted complex ENGASE-FABP7-SLC40A1
Organism: Homo sapiens
Complex Portal accession: CPX-17135

Components:
- FABP7 (Fatty acid-binding protein, brain, UniProt O15540)
- ENGASE (Cytosolic endo-beta-N-acetylglucosaminidase, UniProt Q8NFI3)
- SLC40A1 (Ferroportin, UniProt Q9NP59)

hu.MAP: huMAP3_11992.1
Evidence: machine learning method evidence used in automatic assertion (ECO:0008004)